# Protein translocation > mitochondrion > inner mitochondrion membrane TIM22 insertion system > component Tim13

Organism: Manihot esculenta
Source: MapMan bin assignment (MapMan store resource 540)

Genes assigned to this bin (1):
- LOC110610160 (mitochondrial import inner membrane translocase subunit Tim13)

Identifier: 23.2.4.5
Parent bin: Protein translocation > mitochondrion > inner mitochondrion membrane TIM22 insertion system
